Pathway: Pentose and glucuronate interconversions - Methylophaga marina
KEGG pathway mmaf00040
Organism: Methylophaga marina (Prokaryotes > Bacteria > other Gammaproteobacteria > Methylophaga)
Genes are placed on KEGG's reference pathway by orthology. The organism may not use every step.
Class: Metabolism > Carbohydrate metabolism

Reactions
* UDP-glucose <=> UDP-glucuronate. UDP-glucose + H2O + 2 NAD+ <=> UDP-glucuronate + 2 NADH + 2 H+ (R00286, EC 1.1.1.22). Catalysed by UDPglucose 6-dehydrogenase: GCM100_08540.
* D-Glucose 1-phosphate => UDP-glucose. UTP + D-Glucose 1-phosphate <=> Diphosphate + UDP-glucose (R00289, EC 2.7.7.9). Catalysed by UTP--glucose-1-phosphate uridylyltransferase: galU (GCM100_05650).
* D-Ribulose 5-phosphate <=> D-Xylulose 5-phosphate (R01529, EC 5.1.3.1). Catalysed by ribulose-phosphate 3-epimerase: GCM100_02910.
* D-Ribulose 1-phosphate <=> Glycerone phosphate + Glycolaldehyde (R12696, EC 4.1.2.17). Catalysed by L-fuculose-phosphate aldolase: GCM100_21420.
